Agaricus_bisporus_var._burnettii_JB137-S8_JB137-s8_GCF_000300555.1-O--143.85256190450224 (zoey-rw/soil_microbe_GEMs): Pyrimidine metabolism
Organism: Agaricus bisporus var. burnettii
13 reactions and 7 genes.
The model file names no subsystems; reactions are grouped by the subsystem or pathway that their identifiers have in BiGG, VMH, KEGG or MetaCyc, so a group may be only a fragment of its pathway.

1. cytidine:orthophosphate D-ribosyltransferase (2.4.2.2)
   cytidine + phosphate <=> cytosine + alpha-D-ribose 1-phosphate(2-)  (cytosol)
   KEGG R02296

2. uridine:phosphate D-ribosyltransferase (2.4.2.3)
   phosphate + uridine <=> alpha-D-ribose 1-phosphate(2-) + uracil  (cytosol)
   Genes: XP_007331800.1
   KEGG R01876

3. ATP:UDP phosphotransferase (2.7.4.6)
   ATP(4-) + UDP(3-) <=> ADP(3-) + UTP(4-)  (mitochondrion)
   Genes: XP_007326633.1
   KEGG R00156

4. ATP:CDP phosphotransferase (2.7.4.6)
   ATP(4-) + CDP(3-) <=> ADP(3-) + CTP(4-)  (cytosol)
   Genes: XP_007326633.1
   KEGG R00570

5. ATP:UDP phosphotransferase (2.7.4.6)
   ATP(4-) + UDP(3-) <=> ADP(3-) + UTP(4-)  (cytosol)
   Genes: XP_007326633.1
   KEGG R00156

6. ATP:dTDP phosphotransferase (2.7.4.6)
   ATP(4-) + dTDP(3-) <=> ADP(3-) + dTTP(4-)  (cytosol)
   Genes: XP_007326633.1
   KEGG R02093

7. ATP:dUDP phosphotransferase (2.7.4.6)
   ATP(4-) + dUDP(3-) <=> ADP(3-) + dUTP(4-)  (cytosol)
   Genes: XP_007326633.1
   KEGG R02331

8. ATP:dCDP phosphotransferase (2.7.4.6)
   ATP(4-) + dCDP(3-) <=> ADP(3-) + dCTP(4-)  (cytosol)
   Genes: XP_007326633.1
   KEGG R02326

9. ATP:dTMP phosphotransferase (2.7.4.9|2.7.4.12)
   ATP(4-) + dTMP(2-) <=> ADP(3-) + dTDP(3-)  (cytosol)
   Genes: XP_007333649.1
   KEGG R02094

10. dUTP:uridine 5'-phosphotransferase (2.7.1.48)
   dUTP(4-) + uridine <=> dUDP(3-) + H+ + UMP(2-)  (cytosol)
   Genes: XP_007330378.1
   KEGG R02332

11. UMP/CMP kinase (2.7.4.14|2.7.4.4)
   ATP(4-) + UMP(2-) => ADP(3-) + UDP(3-)  (cytosol)
   Genes: XP_007326813.1
   KEGG R00158

12. 2'-Deoxycytidine diphosphate:oxidized-thioredoxin 2'-oxidoreductase (1.17.4.1)
   CDP(3-) + reduced thioredoxin => dCDP(3-) + H2O + oxidized thioredoxin  (cytosol)
   Genes: XP_007329703.1
   KEGG R02024

13. NADPH:oxidized-thioredoxin oxidoreductase (1.8.1.9)
   NADPH(4-) + oxidized thioredoxin + H+ => NADP(3-) + reduced thioredoxin  (cytosol)
   Genes: XP_007329888.1
   KEGG R02016

Genes: XP_007329703.1, XP_007329888.1, XP_007331800.1, XP_007330378.1, XP_007326813.1, XP_007326633.1, XP_007333649.1